Pathway: short-chain acyl-CoA dehydrogenase deficiency pathway
Species: Heterocephalus glaber
Database: Rat Genome Database Pathway Ontology annotations
Description: An autosomal recessive metabolic disease due to alteration in the fatty acid beta oxidation pathway.
Identifier: PW:0001667
Synonyms: ACADS deficiency pathway; SCADH deficiency pathway
Parent terms: is a inborn error of lipid metabolism pathway
Evidence codes: ISO sequence orthology

Genes annotated directly: ISO from SMPDB (14):
Acaa2, Acadl, Acadm, Acads, Acadsb, Acadvl, Acat1, Acsl1, Cpt1a, Cpt2, Echs1, Gcdh, Hadha, Hadhb
